# Purine metabolism - Bacillus tequilensis
KEGG pathway bteq00230
Organism: Bacillus tequilensis (Prokaryotes > Bacteria > Bacilli > Bacillus)
Genes are placed on KEGG's reference pathway by orthology. The organism may not use every step.
Class: Metabolism > Nucleotide metabolism

[De novo purine biosynthesis, PRPP + glutamine => IMP (module M00048, complete in this genome)]
1) 5-Phospho-alpha-D-ribose 1-diphosphate + L-Glutamine => 5-Phosphoribosylamine. 5-Phosphoribosylamine + Diphosphate + L-Glutamate <=> L-Glutamine + 5-Phospho-alpha-D-ribose 1-diphosphate + H2O (R01072, EC 2.4.2.14). Catalysed by amidophosphoribosyltransferase: G4P54_03525.
2) 5-Phosphoribosylamine => 5'-Phosphoribosylglycinamide. ATP + 5-Phosphoribosylamine + Glycine <=> ADP + Orthophosphate + 5'-Phosphoribosylglycinamide (R04144, EC 6.3.4.13). Catalysed by phosphoribosylamine---glycine ligase: purD (G4P54_03545).
3) 5'-Phosphoribosylglycinamide => 5'-Phosphoribosyl-N-formylglycinamide. 10-Formyltetrahydrofolate + 5'-Phosphoribosylglycinamide <=> Tetrahydrofolate + 5'-Phosphoribosyl-N-formylglycinamide (R04325, EC 2.1.2.2). Catalysed by phosphoribosylglycinamide formyltransferase 1: purN (G4P54_03535). Alternatively: Formate + ATP + 5'-Phosphoribosylglycinamide <=> ADP + Orthophosphate + 5'-Phosphoribosyl-N-formylglycinamide (R06974, EC 6.3.1.21). Catalysed by phosphoribosylglycinamide formyltransferase 2: purT (G4P54_01335).
4) 5'-Phosphoribosyl-N-formylglycinamide => 2-(Formamido)-N1-(5'-phosphoribosyl)acetamidine. ATP + 5'-Phosphoribosyl-N-formylglycinamide + L-Glutamine + H2O <=> ADP + Orthophosphate + 2-(Formamido)-N1-(5'-phosphoribosyl)acetamidine + L-Glutamate (R04463, EC 6.3.5.3). Catalysed by phosphoribosylformylglycinamidine synthase subunit PurS: purS (G4P54_03510); phosphoribosylformylglycinamidine synthase subunit PurQ / glutaminase: purQ (G4P54_03515); phosphoribosylformylglycinamidine synthase subunit PurL: purL (G4P54_03520).
5) 2-(Formamido)-N1-(5'-phosphoribosyl)acetamidine => Aminoimidazole ribotide. ATP + 2-(Formamido)-N1-(5'-phosphoribosyl)acetamidine <=> ADP + Orthophosphate + Aminoimidazole ribotide (R04208, EC 6.3.3.1). Catalysed by phosphoribosylformylglycinamidine cyclo-ligase: G4P54_03530.
6) Aminoimidazole ribotide => 5-Carboxyamino-1-(5-phospho-D-ribosyl)imidazole. ATP + Aminoimidazole ribotide + HCO3- <=> ADP + Orthophosphate + 5-Carboxyamino-1-(5-phospho-D-ribosyl)imidazole (R07404, EC 6.3.4.18). Catalysed by 5-(carboxyamino)imidazole ribonucleotide synthase: purK (G4P54_03495).
7) 5-Carboxyamino-1-(5-phospho-D-ribosyl)imidazole <=> 1-(5-Phospho-D-ribosyl)-5-amino-4-imidazolecarboxylate (R07405, EC 5.4.99.18). Catalysed by 5-(carboxyamino)imidazole ribonucleotide mutase: purE (G4P54_03490).
8) 1-(5-Phospho-D-ribosyl)-5-amino-4-imidazolecarboxylate <=> 1-(5'-Phosphoribosyl)-5-amino-4-(N-succinocarboxamide)-imidazole. ATP + 1-(5-Phospho-D-ribosyl)-5-amino-4-imidazolecarboxylate + L-Aspartate <=> ADP + Orthophosphate + 1-(5'-Phosphoribosyl)-5-amino-4-(N-succinocarboxamide)-imidazole (R04591, EC 6.3.2.6). Catalysed by phosphoribosylaminoimidazole-succinocarboxamide synthase: G4P54_03505.
9) 1-(5'-Phosphoribosyl)-5-amino-4-(N-succinocarboxamide)-imidazole <=> 1-(5'-Phosphoribosyl)-5-amino-4-imidazolecarboxamide. 1-(5'-Phosphoribosyl)-5-amino-4-(N-succinocarboxamide)-imidazole <=> Fumarate + 1-(5'-Phosphoribosyl)-5-amino-4-imidazolecarboxamide (R04559, EC 4.3.2.2). Catalysed by adenylosuccinate lyase: purB (G4P54_03500).
10) 1-(5'-Phosphoribosyl)-5-amino-4-imidazolecarboxamide => 1-(5'-Phosphoribosyl)-5-formamido-4-imidazolecarboxamide. 10-Formyltetrahydrofolate + 1-(5'-Phosphoribosyl)-5-amino-4-imidazolecarboxamide <=> Tetrahydrofolate + 1-(5'-Phosphoribosyl)-5-formamido-4-imidazolecarboxamide (R04560, EC 2.1.2.3). Catalysed by phosphoribosylaminoimidazolecarboxamide formyltransferase / IMP cyclohydrolase: purH (G4P54_03540).
11) 1-(5'-Phosphoribosyl)-5-formamido-4-imidazolecarboxamide <=> IMP. IMP + H2O <=> 1-(5'-Phosphoribosyl)-5-formamido-4-imidazolecarboxamide (R01127, EC 3.5.4.10). Catalysed by phosphoribosylaminoimidazolecarboxamide formyltransferase / IMP cyclohydrolase: purH.

[Adenine ribonucleotide degradation, AMP => Urate (module M00958, complete in this genome)]
1) AMP => IMP. Reaction R00181. No gene is listed for this step.
2) IMP => Inosine. IMP + H2O <=> Inosine + Orthophosphate (R01126, EC 3.1.3.5). Catalysed by 5'-nucleotidase: G4P54_16495; 2',3'-cyclic-nucleotide 2'-phosphodiesterase / 3'-nucleotidase / 5'-nucleotidase: G4P54_04095.
3) From the substrate of step 1: AMP => Adenosine. AMP + H2O <=> Adenosine + Orthophosphate (R00183, EC 3.1.3.5). Catalysed by 5'-nucleotidase: G4P54_16495; 2',3'-cyclic-nucleotide 2'-phosphodiesterase / 3'-nucleotidase / 5'-nucleotidase: G4P54_04095.
4) Adenosine => Inosine. Adenosine + H2O <=> Inosine + Ammonia (R01560, EC 3.5.4.4). Catalysed by purine-nucleoside/S-methyl-5'-thioadenosine phosphorylase / adenosine deaminase: pgeF (G4P54_08040).
5) Inosine <=> Hypoxanthine. Inosine + Orthophosphate <=> Hypoxanthine + alpha-D-Ribose 1-phosphate (R01863, EC 2.4.2.1). Catalysed by purine-nucleoside phosphorylase: G4P54_12295; purine-nucleoside phosphorylase: deoD (G4P54_11255); purine-nucleoside/S-methyl-5'-thioadenosine phosphorylase / adenosine deaminase: pgeF.
6) Hypoxanthine => Xanthine. Hypoxanthine + NAD+ + H2O <=> Xanthine + NADH + H+ (R01768, EC 1.17.1.4). Catalysed by xanthine dehydrogenase molybdenum-binding subunit: pucD (G4P54_16585), pucC (G4P54_16590), pucE (G4P54_16580).
7) Xanthine => Urate. Xanthine + NAD+ + H2O <=> Urate + NADH + H+ (R02103, EC 1.17.1.4). Catalysed by xanthine dehydrogenase molybdenum-binding subunit: pucD, pucC, pucE.

[Guanine ribonucleotide biosynthesis, IMP => GDP,GTP (module M00050, complete in this genome)]
1) IMP => Xanthosine 5'-phosphate. IMP + NAD+ + H2O <=> Xanthosine 5'-phosphate + NADH + H+ (R01130, EC 1.1.1.205). Catalysed by IMP dehydrogenase: guaB (G4P54_00070).
2) Xanthosine 5'-phosphate => GMP. ATP + Xanthosine 5'-phosphate + Ammonia <=> AMP + Diphosphate + GMP (R01230, EC 6.3.5.2). Catalysed by GMP synthase (glutamine-hydrolysing): guaA (G4P54_03450). Alternatively: ATP + Xanthosine 5'-phosphate + L-Glutamine + H2O <=> AMP + Diphosphate + GMP + L-Glutamate (R01231, EC 6.3.5.2). Catalysed by GMP synthase (glutamine-hydrolysing): guaA.
3) GMP <=> GDP. ATP + GMP <=> ADP + GDP (R00332, EC 2.7.4.8). Catalysed by guanylate kinase: gmk (G4P54_08195).
4) GDP <=> GTP. ATP + GDP <=> ADP + GTP (R00330, EC 2.7.4.6). Catalysed by nucleoside-diphosphate kinase: ndk (G4P54_11905).

[Adenine ribonucleotide biosynthesis, IMP => ADP,ATP (module M00049, complete in this genome)]
1) IMP => N6-(1,2-Dicarboxyethyl)-AMP. GTP + IMP + L-Aspartate <=> GDP + Orthophosphate + N6-(1,2-Dicarboxyethyl)-AMP (R01135, EC 6.3.4.4). Catalysed by adenylosuccinate synthase: purA (G4P54_20685).
2) N6-(1,2-Dicarboxyethyl)-AMP => AMP. N6-(1,2-Dicarboxyethyl)-AMP <=> Fumarate + AMP (R01083, EC 4.3.2.2). Catalysed by adenylosuccinate lyase: purB.
3) AMP <=> ADP. ATP + AMP <=> 2 ADP (R00127, EC 2.7.4.3). Catalysed by adenylate kinase: G4P54_00830.
4) ADP <=> ATP. ATP + NDP <=> ADP + Nucleoside triphosphate (R00331, EC 2.7.4.6). Catalysed by nucleoside-diphosphate kinase: ndk.

[Deoxyribonucleotide biosynthesis, ADP/GDP/CDP/UDP => dATP/dGTP/dCTP/dUTP (module M00053, complete in this genome)]
1) ADP => dADP. dADP + Thioredoxin disulfide + H2O <=> Thioredoxin + ADP (R02017, EC 1.17.4.1). Catalysed by ribonucleoside-diphosphate reductase alpha chain: nrdE (G4P54_08985), nrdE (G4P54_09825); ribonucleoside-diphosphate reductase beta chain: nrdF (G4P54_08990), nrdF (G4P54_09830).
2) dADP <=> dATP. ATP + dADP <=> ADP + dATP (R01137, EC 2.7.4.6). Catalysed by nucleoside-diphosphate kinase: ndk.
3) New starting compound: GDP => dGDP. dGDP + Thioredoxin disulfide + H2O <=> GDP + Thioredoxin (R02019, EC 1.17.4.1). Catalysed by ribonucleoside-diphosphate reductase alpha chain: nrdE; ribonucleoside-diphosphate reductase beta chain: nrdF.
4) dGDP <=> dGTP. ATP + dGDP <=> ADP + dGTP (R01857, EC 2.7.4.6). Catalysed by nucleoside-diphosphate kinase: ndk.
5) New starting compound: CDP => dCDP. dCDP + Thioredoxin disulfide + H2O <=> Thioredoxin + CDP (R02024, EC 1.17.4.1). Catalysed by ribonucleoside-diphosphate reductase alpha chain: nrdE; ribonucleoside-diphosphate reductase beta chain: nrdF.
6) dCDP => dCTP. ATP + dCDP <=> ADP + dCTP (R02326, EC 2.7.4.6). Catalysed by nucleoside-diphosphate kinase: ndk.
7) New starting compound: UDP => dUDP. dUDP + Thioredoxin disulfide + H2O <=> Thioredoxin + UDP (R02018, EC 1.17.4.1). Catalysed by ribonucleoside-diphosphate reductase alpha chain: nrdE; ribonucleoside-diphosphate reductase beta chain: nrdF.
8) dUDP => dUTP. ATP + dUDP <=> ADP + dUTP (R02331, EC 2.7.4.6). Catalysed by nucleoside-diphosphate kinase: ndk.

[Guanine ribonucleotide degradation, GMP => Urate (module M00959, complete in this genome)]
1) GMP => Guanosine. GMP + H2O <=> Guanosine + Orthophosphate (R01227, EC 3.1.3.5). Catalysed by 5'-nucleotidase: G4P54_16495; 2',3'-cyclic-nucleotide 2'-phosphodiesterase / 3'-nucleotidase / 5'-nucleotidase: G4P54_04095.
2) Guanosine <=> Guanine. Guanosine + Orthophosphate <=> Guanine + alpha-D-Ribose 1-phosphate (R02147, EC 2.4.2.1). Catalysed by purine-nucleoside phosphorylase: G4P54_12295; purine-nucleoside phosphorylase: deoD; purine-nucleoside/S-methyl-5'-thioadenosine phosphorylase / adenosine deaminase: pgeF.
3) Guanine => Xanthine. Guanine + H2O <=> Xanthine + Ammonia (R01676, EC 3.5.4.3). Catalysed by guanine deaminase: G4P54_06925.
4) Xanthine => Urate. Reaction R02103 (pucD, pucC, pucE), as in step 7 of module M00958.

[Purine degradation, xanthine => urea (module M00546, partly present)]
1) Xanthine => Urate. Reaction R02103 (pucD, pucC, pucE), as in step 7 of module M00958.
2) Urate => 5-Hydroxyisourate. Urate + Oxygen + H2O <=> 5-Hydroxyisourate + Hydrogen peroxide (R02106, EC 1.7.3.3). Catalysed by urate oxidase / 2-oxo-4-hydroxy-4-carboxy-5-ureidoimidazoline decarboxylase: pucL (G4P54_16535).
3) 5-Hydroxyisourate => 5-Hydroxy-2-oxo-4-ureido-2,5-dihydro-1H-imidazole-5-carboxylate. 5-Hydroxyisourate + H2O <=> 5-Hydroxy-2-oxo-4-ureido-2,5-dihydro-1H-imidazole-5-carboxylate (R06601, EC 3.5.2.17). Catalysed by 5-hydroxyisourate hydrolase: uraH (G4P54_16540).
4) 5-Hydroxy-2-oxo-4-ureido-2,5-dihydro-1H-imidazole-5-carboxylate => (S)-Allantoin. 5-Hydroxy-2-oxo-4-ureido-2,5-dihydro-1H-imidazole-5-carboxylate <=> (S)-Allantoin + CO2 (R06604, EC 4.1.1.97). Catalysed by urate oxidase / 2-oxo-4-hydroxy-4-carboxy-5-ureidoimidazoline decarboxylase: pucL.
5) (S)-Allantoin <=> Allantoate. (S)-Allantoin + H2O <=> Allantoate (R02425, EC 3.5.2.5). Catalysed by allantoinase: G4P54_16515.
6) Allantoate <=> Urea. Reaction R02422. No gene is listed for this step.

[Further reactions]
- D-Ribose 5-phosphate => 5-Phospho-alpha-D-ribose 1-diphosphate. ATP + D-Ribose 5-phosphate <=> AMP + 5-Phospho-alpha-D-ribose 1-diphosphate (R01049, EC 2.7.6.1). Catalysed by ribose-phosphate pyrophosphokinase: G4P54_00315.
- 1-(5'-Phosphoribosyl)-5-amino-4-imidazolecarboxamide <=> 5-Amino-4-imidazolecarboxyamide. 1-(5'-Phosphoribosyl)-5-amino-4-imidazolecarboxamide + Diphosphate <=> 5-Amino-4-imidazolecarboxyamide + 5-Phospho-alpha-D-ribose 1-diphosphate (R04378, EC 2.4.2.7). Catalysed by adenine phosphoribosyltransferase: G4P54_14060.
- Adenine => Hypoxanthine. Adenine + H2O <=> Hypoxanthine + Ammonia (R01244, EC 3.5.4.2). Catalysed by adenine deaminase: G4P54_03565, ade (G4P54_07595).
- Hypoxanthine => IMP. IMP + Diphosphate <=> Hypoxanthine + 5-Phospho-alpha-D-ribose 1-diphosphate (R01132, EC 2.4.2.8). Catalysed by hypoxanthine phosphoribosyltransferase: hpt (G4P54_00410).
- Adenine <=> Deoxyadenosine. Deoxyadenosine + Orthophosphate <=> Adenine + 2-Deoxy-D-ribose 1-phosphate (R02557, EC 2.4.2.1). Catalysed by purine-nucleoside phosphorylase: G4P54_12295; purine-nucleoside phosphorylase: deoD.
- Deoxyadenosine => dAMP. ATP + Deoxyadenosine <=> ADP + dAMP (R02089, EC 2.7.1.76). Catalysed by deoxyadenosine/deoxycytidine kinase: G4P54_00100.
- dAMP <=> dADP. ATP + dAMP <=> ADP + dADP (R01547, EC 2.7.4.3). Catalysed by adenylate kinase: G4P54_00830.
- dAMP <=> Deoxyadenosine. dAMP + H2O <=> Deoxyadenosine + Orthophosphate (R02088, EC 3.1.3.5). Catalysed by 5'-nucleotidase: G4P54_16495; 2',3'-cyclic-nucleotide 2'-phosphodiesterase / 3'-nucleotidase / 5'-nucleotidase: G4P54_04095.
- Deoxyinosine <=> Hypoxanthine. Deoxyinosine + Orthophosphate <=> Hypoxanthine + 2-Deoxy-D-ribose 1-phosphate (R02748, EC 2.4.2.1). Catalysed by purine-nucleoside phosphorylase: G4P54_12295; purine-nucleoside phosphorylase: deoD.
- AMP <=> Adenine. AMP + Diphosphate <=> Adenine + 5-Phospho-alpha-D-ribose 1-diphosphate (R00190, EC 2.4.2.7). Catalysed by adenine phosphoribosyltransferase: G4P54_14060.
- Adenosine <=> Adenine. Adenosine + Orthophosphate <=> Adenine + alpha-D-Ribose 1-phosphate (R01561, EC 2.4.2.1). Catalysed by purine-nucleoside phosphorylase: G4P54_12295; purine-nucleoside phosphorylase: deoD; purine-nucleoside/S-methyl-5'-thioadenosine phosphorylase / adenosine deaminase: pgeF.
- Xanthine => Xanthosine 5'-phosphate. Xanthosine 5'-phosphate + Diphosphate <=> Xanthine + 5-Phospho-alpha-D-ribose 1-diphosphate (R02142, EC 2.4.2.22, 2.4.2.8). Catalysed by hypoxanthine phosphoribosyltransferase: hpt; xanthine phosphoribosyltransferase: xpt (G4P54_11585).
- Xanthosine 5'-phosphate => Xanthosine. Xanthosine 5'-phosphate + H2O <=> Xanthosine + Orthophosphate (R02719, EC 3.1.3.5). Catalysed by 5'-nucleotidase: G4P54_16495; 2',3'-cyclic-nucleotide 2'-phosphodiesterase / 3'-nucleotidase / 5'-nucleotidase: G4P54_04095.
- Xanthosine <=> Xanthine. Xanthosine + Orthophosphate <=> Xanthine + alpha-D-Ribose 1-phosphate (R02297, EC 2.4.2.1). Catalysed by purine-nucleoside phosphorylase: G4P54_12295; purine-nucleoside phosphorylase: deoD.
- Allantoate => (S)-Ureidoglycine. Allantoate + H2O <=> (S)-Ureidoglycine + Ammonia + CO2 (R02423, EC 3.5.3.9). Catalysed by allantoate deiminase: allC (G4P54_16610).
- Urea => HCO3- + Ammonia. Urea + 2 H2O <=> HCO3- + 2 Ammonia (R13420, EC 3.5.1.5). Catalysed by urease subunit alpha: ureC (G4P54_18870); urease subunit beta: ureB (G4P54_18875); urease subunit gamma: ureA (G4P54_18880).
- (S)-Ureidoglycine => Glycine + Oxalureate. (S)-Ureidoglycine + Glyoxylate <=> Glycine + Oxalureate (R10908, EC 2.6.1.112). Catalysed by (S)-ureidoglycine---glyoxylate transaminase: pucG (G4P54_16605).
- GMP => IMP. IMP + Ammonia + NADP+ <=> GMP + NADPH + H+ (R01134, EC 1.7.1.7). Catalysed by GMP reductase: guaC (G4P54_16380).
- Guanine => GMP. GMP + Diphosphate <=> Guanine + 5-Phospho-alpha-D-ribose 1-diphosphate (R01229, EC 2.4.2.22, 2.4.2.8). Catalysed by hypoxanthine phosphoribosyltransferase: hpt; xanthine phosphoribosyltransferase: xpt.
- dGTP => dGMP. dGTP + H2O <=> dGMP + Diphosphate (R01855, EC 3.6.1.-). Catalysed by XTP/dITP diphosphohydrolase: G4P54_14455.
- dGMP <=> Deoxyguanosine. dGMP + H2O <=> Deoxyguanosine + Orthophosphate (R01968, EC 3.1.3.5). Catalysed by 5'-nucleotidase: G4P54_16495; 2',3'-cyclic-nucleotide 2'-phosphodiesterase / 3'-nucleotidase / 5'-nucleotidase: G4P54_04095.
- Deoxyguanosine <=> dGMP. ATP + Deoxyguanosine <=> ADP + dGMP (R01967, EC 2.7.1.113). Catalysed by deoxyguanosine kinase: G4P54_00105.
- dGMP <=> dGDP. ATP + dGMP <=> ADP + dGDP (R02090, EC 2.7.4.8). Catalysed by guanylate kinase: gmk.
- N6-Succino-2-amino-2'-deoxyadenylate => dZMP. N6-Succino-2-amino-2'-deoxyadenylate <=> dZMP + Fumarate (R12851, EC 4.3.2.2). Catalysed by adenylosuccinate lyase: purB.
- dZMP => dZDP. dZMP + ATP <=> dZDP + ADP (R12852, EC 2.7.4.8). Catalysed by guanylate kinase: gmk.
- dZDP => dZTP. dZDP + ATP <=> dZTP + ADP (R12853, EC 2.7.4.6). Catalysed by nucleoside-diphosphate kinase: ndk.
- Deoxyguanosine <=> Guanine. Deoxyguanosine + Orthophosphate <=> Guanine + 2-Deoxy-D-ribose 1-phosphate (R01969, EC 2.4.2.1). Catalysed by purine-nucleoside phosphorylase: G4P54_12295; purine-nucleoside phosphorylase: deoD.
- GTP => Guanosine 3'-diphosphate 5'-triphosphate. ATP + GTP <=> AMP + Guanosine 3'-diphosphate 5'-triphosphate (R00429, EC 2.7.6.5). Catalysed by GTP diphosphokinase / guanosine-3',5'-bis(diphosphate) 3'-diphosphatase: relA (G4P54_14055); GTP pyrophosphokinase: yjbM (G4P54_06105), ywaC (G4P54_19800).
- Guanosine 3',5'-bis(diphosphate) <=> GDP. Guanosine 3',5'-bis(diphosphate) + H2O <=> GDP + Diphosphate (R00336, EC 3.1.7.2). Catalysed by GTP diphosphokinase / guanosine-3',5'-bis(diphosphate) 3'-diphosphatase: relA.
- IDP <=> ITP. ATP + IDP <=> ADP + ITP (R00722, EC 2.7.4.6). Catalysed by nucleoside-diphosphate kinase: ndk.
- ITP => IMP. ITP + H2O <=> IMP + Diphosphate (R00720, EC 3.6.1.66). Catalysed by XTP/dITP diphosphohydrolase: G4P54_14455.
- ADP-ribose => D-Ribose 5-phosphate. ADP-ribose + H2O <=> AMP + D-Ribose 5-phosphate (R01054, EC 3.6.1.13, 3.6.1.-). Catalysed by ADP-ribose diphosphatase: G4P54_12360.
- alpha-D-Ribose 1-phosphate <=> D-Ribose 5-phosphate (R01057, EC 5.4.2.2, 5.4.2.7). Catalysed by phosphoglucomutase: pgcA (G4P54_04960); phosphopentomutase: deoB (G4P54_12300).
- XTP => Xanthosine 5'-phosphate. XTP + H2O <=> Xanthosine 5'-phosphate + Diphosphate (R02720, EC 3.6.1.66). Catalysed by XTP/dITP diphosphohydrolase: G4P54_14455.
- dIDP <=> dITP. ATP + dIDP <=> ADP + dITP (R03530, EC 2.7.4.6). Catalysed by nucleoside-diphosphate kinase: ndk.
- dITP => 2'-Deoxyinosine 5'-phosphate. dITP + H2O <=> 2'-Deoxyinosine 5'-phosphate + Diphosphate (R03531, EC 3.6.1.66). Catalysed by XTP/dITP diphosphohydrolase: G4P54_14455.
- 2',3'-Cyclic AMP => 3'-AMP. 2',3'-Cyclic AMP + H2O <=> 3'-AMP (R03537, EC 3.1.4.16). Catalysed by 2',3'-cyclic-nucleotide 2'-phosphodiesterase / 3'-nucleotidase / 5'-nucleotidase: G4P54_04095; 2',3'-cyclic-nucleotide 2'-phosphodiesterase: ymdB (G4P54_08835).
- 3'-AMP => Adenosine. 3'-AMP + H2O <=> Adenosine + Orthophosphate (R01562, EC 3.1.3.6). Catalysed by 2',3'-cyclic-nucleotide 2'-phosphodiesterase / 3'-nucleotidase / 5'-nucleotidase: G4P54_04095.
- 2',3'-Cyclic GMP => Guanosine 3'-phosphate. 2',3'-Cyclic GMP + H2O <=> Guanosine 3'-phosphate (R05135, EC 3.1.4.16). Catalysed by 2',3'-cyclic-nucleotide 2'-phosphodiesterase / 3'-nucleotidase / 5'-nucleotidase: G4P54_04095; 2',3'-cyclic-nucleotide 2'-phosphodiesterase: ymdB.
- Guanosine 3'-phosphate => Guanosine. Guanosine 3'-phosphate + H2O <=> Guanosine + Orthophosphate (R02148, EC 3.1.3.6). Catalysed by 2',3'-cyclic-nucleotide 2'-phosphodiesterase / 3'-nucleotidase / 5'-nucleotidase: G4P54_04095.
- Sulfate => Adenylyl sulfate. ATP + Sulfate <=> Diphosphate + Adenylyl sulfate (R00529, EC 2.7.7.4). Catalysed by sulfate adenylyltransferase: sat (G4P54_05775), sat (G4P54_08150).
- Adenylyl sulfate => 3'-Phosphoadenylyl sulfate. ATP + Adenylyl sulfate <=> ADP + 3'-Phosphoadenylyl sulfate (R00509, EC 2.7.1.25). Catalysed by adenylylsulfate kinase: cysC (G4P54_05770), cysC (G4P54_08155).

[Compounds on the reference map, across all species]
ATP; ADP; CO2; Ammonia; AMP; GDP; Glycine; DNA; GTP; RNA; Glyoxylate; 3'-Phosphoadenylyl sulfate; Adenosine 3',5'-bisphosphate; Sulfate; L-Glutamine; ITP; Urea; IDP; D-Ribose 5-phosphate; 5-Phospho-alpha-D-ribose 1-diphosphate; IMP; dATP; GMP; Adenine; Carbamoyl phosphate; dADP; Oxalate; Adenosine; Adenylyl sulfate; Guanine; Hypoxanthine; dGTP; HCO3-; Inosine; ADP-ribose; Deoxyguanosine; dAMP; dGDP; dGMP; Urate; Xanthine; Guanosine; Allantoate; Deoxyadenosine; 3',5'-Cyclic AMP; (S)-Ureidoglycolate; alpha-D-Ribose 1-phosphate; Xanthosine 5'-phosphate; XTP; Oxalureate; 3',5'-Cyclic GMP; Guanosine 3',5'-bis(diphosphate); P1,P4-Bis(5'-adenosyl)tetraphosphate; P1,P4-Bis(5'-guanosyl) tetraphosphate; dIDP; dITP; 3'-AMP; Oxamate; Xanthosine; (S)-Ureidoglycine; (R)(-)-Allantoin; (S)-Allantoin; 2',3'-Cyclic AMP; N-Formiminoglycine; 5-Phosphoribosylamine; Aminoimidazole ribotide; Adenosine tetraphosphate; Inosine 5'-tetraphosphate; N6-(1,2-Dicarboxyethyl)-AMP; 5'-Phosphoribosylglycinamide; 5-Amino-4-imidazolecarboxyamide; 5'-Phosphoribosyl-N-formylglycinamide; P1,P4-Bis(5'-xanthosyl) tetraphosphate; Guanosine 3'-diphosphate 5'-triphosphate; 2-(Formamido)-N1-(5'-phosphoribosyl)acetamidine; 1-(5'-Phosphoribosyl)-5-amino-4-imidazolecarboxamide; 1-(5'-Phosphoribosyl)-5-formamido-4-imidazolecarboxamide; 1-(5-Phospho-D-ribosyl)-5-amino-4-imidazolecarboxylate; 1-(5'-Phosphoribosyl)-5-amino-4-(N-succinocarboxamide)-imidazole; 5-Aminoimidazole; Deoxyinosine; Urate-3-ribonucleoside; 5-Ureido-4-imidazole carboxylate; 5-Amino-4-imidazole carboxylate; Acetyl adenylate; Guanosine 3'-phosphate; 2',3'-Cyclic GMP; Imidazolone; 2'-Deoxyinosine 5'-phosphate; P1,P3-Bis(5'-adenosyl) triphosphate; 5'-Benzoylphosphoadenosine; 5'-Butyrylphosphoinosine; 5-Hydroxyisourate; 5-Hydroxy-2-oxo-4-ureido-2,5-dihydro-1H-imidazole-5-carboxylate; 5-Carboxyamino-1-(5-phospho-D-ribosyl)imidazole; N6-Succino-2-amino-2'-deoxyadenylate; dZMP; dZDP; dZTP; 8-Hydroxyadenine; 2,8-Dihydroxyadenine

[Modules complete in this genome]
- De novo purine biosynthesis, PRPP + glutamine => IMP (M00048)
- Adenine ribonucleotide biosynthesis, IMP => ADP,ATP (M00049)
- Guanine ribonucleotide biosynthesis, IMP => GDP,GTP (M00050)
- Deoxyribonucleotide biosynthesis, ADP/GDP/CDP/UDP => dATP/dGTP/dCTP/dUTP (M00053)
- PRPP biosynthesis, ribose-5P => PRPP (M00005)
- Guanine ribonucleotide degradation, GMP => Urate (M00959)
- Adenine ribonucleotide degradation, AMP => Urate (M00958)

[Related pathways]
- Pentose phosphate pathway; Arginine biosynthesis; Alanine, aspartate and glutamate metabolism; Glycine, serine and threonine metabolism; Histidine metabolism; Glyoxylate and dicarboxylate metabolism; Thiamine metabolism; Riboflavin metabolism; Folate biosynthesis
